EMBL GEMs Brevundimonas aveniformis DSM 17977: Exchange and demand reactions
Organism: Brevundimonas aveniformis DSM 17977
139 reactions.

Boundary reactions, extracellular space, both ways: (S)-Propane-1,2-diol; D-Glucose; H2O; H+; D-Glycerate 2-phosphate; L-Leucine; 3-Methylbutanoic acid; 3-Oxoadipate; 3-Phospho-D-glycerate; 4-Hydroxybenzaldehyde; 4-Hydroxy-L-threonine; Chloride; 5-Dehydro-D-gluconate; 4-Aminobutanoate; Acetaldehyde; Acetate; Choline; Cis-Aconitate; Phosphate; Adenosine; Ammonium; 2-Oxoglutarate; L-Malate; D-Alanyl-D-alanine; D-Alanine; L-Threonine; L-Arginine; D Arabinose; Fe3+; L-Lysine; L-Aspartate; Arsenite; Arsenate; Potassium; L-Proline; Cellobiose; Methanol; Butanol; Butyrate (n-C4:0); Benzaldehyde; Benzoate; Calcium; 1,5-Diaminopentane; Citrate; Magnesium; Mn2+; Co2+; Zinc; Succinate; Formate; CO2; Cu2+; Cu+; O2; L-Glutamate; Cytidine; Diacetyl; Deoxyadenosine; Decanoate (n-C10:0); Deoxycytidine; 2-Dehydro-3-deoxy-D-gluconate; Deoxyribose; Deoxyuridine; 1-deoxy-D-xylulose; D-Galacturonate; Ethanol; H2; D-Fructose 6-phosphate; Fe2+; Fe-enterobactin; Formamide; D-Fructose; Fumarate; D-Galactose; D-Gluconate; D-Glucuronate; Glycerol 3-phosphate; Glycine betaine; Glycerol; Guanine; Hydrogen sulfide; L-Histidine; 4-Hydroxyphenylacetate; Hypoxanthine; Hexanoate (n-C6:0); Isobutyrate; Isocitrate; L-Isoleucine; KDO(2)-lipid IV(A); D-Malate; D-Mannose 1-phosphate; Two linked disacharide pentapeptide murein units (uncrosslinked, middle of chain); Two disacharide linked murein units, pentapeptide crosslinked tetrapeptide (A2pm->D-ala) (middle of chain); Three disacharide linked murein units (pentapeptide crosslinked tetrapeptide (A2pm->D-ala) tetrapeptide corsslinked tetrapeptide (A2pm->D-ala)) (middle of chain); Two disacharide linked murein units, tetrapeptide corsslinked tetrapeptide (A2pm->D-ala) (middle of chain); Three disacharide linked murein units (tetrapeptide crosslinked tetrapeptide (A2pm->D-ala) & tetrapeptide corsslinked tetrapeptide (A2pm->D-ala)) (middle of chain); Two linked disacharide pentapeptide and tetrapeptide murein units (uncrosslinked, middle of chain); Two linked disacharide tetrapeptide murein units (uncrosslinked, middle of chain); Two linked disacharide tetrapeptide and tripeptide murein units (uncrosslinked, middle of chain); Two linked disacharide pentapeptide and tripeptide murein units (uncrosslinked, middle of chain); Melibiose; Molybdate; NMN; Nitrite; N Ribosylnicotinamide C11H15N2O5; Nitrate; Uridine; Oxaloacetate; Octanoate (n-C8:0); Orotate; Phenylacetic acid; Propanal; Propionate (n-C3:0); Phenylpropanoate; Putrescine; Pyruvate; Sulfate; Raffinose; Ribitol; Spermidine; Salmochelin-S4-Fe-III; Salmochelin-S4; D-Sorbitol; Shikimate; Sulfur; D-tartrate; Tetrathionate; Thymidine; Toluene; Thiosulfate; Xylan (12 backbone units, 3 glcur side chain); Xylan (4 backbone units, 1 glcur side chain); Xylan (8 backbone units, 2 glcur side chain).
Boundary reactions, cytosol, leaves the system: 2-Octaprenyl-6-hydroxyphenol; P-Cresol; 5'-deoxyribose; Heme O; Lipoate (protein bound); Molybdate.